# Cell division > cell cycle organisation > chromatin condensation > condensin I/II complex > condensin-I-specific components > component CAP-D2A

Organism: Solanum lycopersicum
Source: MapMan bin assignment (MapMan store resource 539)

Genes assigned to this bin (1):
- LOC101258510 (condensin-1 complex subunit CAP-D2)

Identifier: 13.2.2.1.3.1
Parent bin: Cell division > cell cycle organisation > chromatin condensation > condensin I/II complex > condensin-I-specific components
